Organism: Prunus avium

Inferred computationally, by protein orthology, from the curated rice pathway; names of forms and residue numbers follow that pathway's proteins.

Steps (the source gives no order):

Step 1. PIN LIKES mediated auxin transport from endoplasmic reticulum to cytosol
Inputs: IAA [endoplasmic reticulum lumen]
Outputs: IAA [cytosol]
Catalyst: PILS homolog auxin transporter [endoplasmic reticulum membrane], auxin transmembrane transporter activity
Where:
  IAA = indole-3-acetic acid
  PILS homolog auxin transporter = any of Homologues of PILS1, Pav_sc0002326.1_g190.1.mk, LOC110769378, LOC110748914
  Homologues of PILS1 = any of Pav_sc0000600.1_g860.1.mk, Pav_sc0000600.1_g770.1.mk, LOC110758039

Step 2. IAA transport from vacuolar lumen to cytoplasm: WAT1 mediated
Inputs: IAA [plant-type vacuole lumen]
Outputs: IAA [cytosol]
Catalyst: Pav_sc0002208.1_g210.1.mk [plant-type vacuole membrane], auxin transmembrane transporter activity

Members (7): LOC110748914, LOC110758039, LOC110769378, Pav_sc0000600.1_g770.1.mk, Pav_sc0000600.1_g860.1.mk, Pav_sc0002208.1_g210.1.mk, Pav_sc0002326.1_g190.1.mk

Pathway: Intracellular auxin transport
Plant Reactome R-PAV-8868949; GO: obsolete auxin homeostasis (GO:0010252)

Parent pathway: Auxin transport